EMBL GEMs Streptomyces indicus CGMCC 4 5727: Tyrosine, Tryptophan, and Phenylalanine Metabolism
Organism: Streptomyces indicus CGMCC 4 5727
19 reactions and 24 genes.
The model file names no subsystems; reactions are grouped by the subsystem or pathway that their identifiers have in BiGG, VMH, KEGG or MetaCyc, so a group may be only a fragment of its pathway.

- D-Erythrose 4-phosphate + H2O + Phosphoenolpyruvate -> 2-Dehydro-3-deoxy-D-arabino-heptonate 7-phosphate + Phosphate in the cytosol. 3-deoxy-D-arabino-heptulosonate 7-phosphate synthetase (EC 2.5.1.54), encoded by WP_093609571.1.
- 2-Dehydro-3-deoxy-D-arabino-heptonate 7-phosphate -> 3-Dehydroquinate + Phosphate in the cytosol. 3-dehydroquinate synthase (EC 4.2.3.4), encoded by WP_093608489.1.
- 3-Dehydroquinate -> 3-Dehydroshikimate + H2O in the cytosol. 3-dehydroquinate dehydratase, irreversible (EC 4.2.1.10), encoded by WP_093606766.1 or WP_093607550.1.
- 3-Dehydroshikimate + H+ + NADPH <-> NADP+ + Shikimate in the cytosol. Shikimate dehydrogenase (EC 1.1.1.282), encoded by WP_093608493.1.
- ATP + Shikimate -> ADP + H+ + Shikimate 5-phosphate in the cytosol. Shikimate kinase (EC 2.7.1.71), encoded by WP_093608490.1.
- Phosphoenolpyruvate + Shikimate 5-phosphate <-> 5-O-(1-Carboxyvinyl)-3-phosphoshikimate + Phosphate in the cytosol. 3-phosphoshikimate 1-carboxyvinyltransferase (EC 2.5.1.19), encoded by WP_093614941.1 or WP_093615663.1.
- 5-O-(1-Carboxyvinyl)-3-phosphoshikimate -> Chorismate + Phosphate in the cytosol. Chorismate synthase (EC 4.2.3.5), encoded by WP_093608491.1.
- Chorismate + L-Glutamine -> Anthranilate + L-Glutamate + H+ + Pyruvate in the cytosol. Anthranilate synthase (EC 4.1.3.27), encoded by WP_093608548.1 or WP_093608624.1 or WP_093609715.1.
- Anthranilate + 5-Phospho-alpha-D-ribose 1-diphosphate -> Diphosphate + N-(5-Phospho-D-ribosyl)anthranilate in the cytosol. Anthranilate phosphoribosyltransferase (EC 2.4.2.18), encoded by WP_093608548.1 or WP_093609513.1.
- N-(5-Phospho-D-ribosyl)anthranilate -> 1-(2-Carboxyphenylamino)-1-deoxy-D-ribulose 5-phosphate in the cytosol. Phosphoribosylanthranilate isomerase (irreversible) (EC 5.3.1.24), encoded by WP_093609699.1.
- 1-(2-Carboxyphenylamino)-1-deoxy-D-ribulose 5-phosphate + H+ -> C'-(3-Indolyl)-glycerol 3-phosphate + CO2 + H2O in the cytosol. Indole-3-glycerol-phosphate synthase (EC 4.1.1.48), encoded by WP_093609721.1.
- C'-(3-Indolyl)-glycerol 3-phosphate + L-Serine -> Glyceraldehyde 3-phosphate + H2O + L-Tryptophan in the cytosol. Tryptophan synthase (indoleglycerol phosphate) (EC 4.2.1.20), encoded by WP_093609723.1 and WP_093609725.1.
- C'-(3-Indolyl)-glycerol 3-phosphate -> Glyceraldehyde 3-phosphate + Indole in the cytosol. Tryptophan synthase (indoleglycerol phosphate) (EC 4.2.1.20), encoded by WP_093609723.1 and WP_093609725.1.
- Indole + L-Serine -> H2O + L-Tryptophan in the cytosol. Tryptophan synthase (indole) (EC 4.2.1.20), encoded by WP_093609723.1 and WP_093609725.1.
- 2-Oxoglutarate + L-Phenylalanine <-> L-Glutamate + Phenylpyruvate in the cytosol. Phenylalanine transaminase (EC 2.6.1.9), encoded by WP_093607266.1 or WP_093608413.1 or WP_093617962.1.
- 2-Oxoglutarate + L-Tyrosine <-> 3-(4-Hydroxyphenyl)pyruvate + L-Glutamate in the cytosol. Tyrosine transaminase (EC 2.6.1.1, 2.6.1.5, 2.6.1.57), encoded by WP_093607266.1 or WP_093608413.1.
- Chorismate -> Prephenate in the cytosol. Chorismate mutase (EC 5.4.99.5), encoded by WP_093608936.1 or WP_093609819.1.
- NAD+ + Prephenate -> 3-(4-Hydroxyphenyl)pyruvate + CO2 + NADH in the cytosol. Prephenate dehydrogenase (EC 1.3.1.12), encoded by WP_093608934.1 or WP_093609819.1.
- H+ + Prephenate -> CO2 + H2O + Phenylpyruvate in the cytosol. Prephenate dehydratase (EC 4.2.1.91), encoded by WP_093614265.1.

Genes: WP_093608548.1, WP_093609513.1, WP_093608624.1, WP_093609715.1, WP_093608936.1, WP_093609819.1, WP_093608491.1, WP_093609571.1, WP_093608489.1, WP_093606766.1, WP_093607550.1, WP_093609721.1, WP_093607266.1, WP_093608413.1, WP_093617962.1, WP_093608934.1, WP_093614265.1, WP_093609699.1, WP_093614941.1, WP_093615663.1, WP_093608493.1, WP_093608490.1, WP_093609723.1, WP_093609725.1